Pantothenate and CoA biosynthesis - Gallus gallus (chicken)
KEGG pathway gga00770
Organism: Gallus gallus (chicken) (Eukaryotes > Animals > Birds > Galliformes)
Derived from the reference map by orthology, which does not show that the pathway is active here.
Class: Metabolism > Metabolism of cofactors and vitamins

[Pyrimidine degradation, uracil => beta-alanine, thymine => 3-aminoisobutanoate (module M00046, complete in this genome)]
(1) Uracil <=> 5,6-Dihydrouracil. 5,6-Dihydrouracil + NADP+ <=> Uracil + NADPH + H+ (R00978, EC 1.3.1.2). Catalysed by dihydropyrimidine dehydrogenase (NADP+): DPYD (429083).
(2) 5,6-Dihydrouracil => 3-Ureidopropionate. 5,6-Dihydrouracil + H2O <=> 3-Ureidopropionate (R02269, EC 3.5.2.2). Catalysed by dihydropyrimidinase: DPYS (420266).
(3) 3-Ureidopropionate => beta-Alanine. 3-Ureidopropionate + H2O <=> beta-Alanine + CO2 + Ammonia (R00905, EC 3.5.1.6). Catalysed by beta-ureidopropionase: UPB1 (416949).
(4) New starting compound: Thymine => (R)-5,6-Dihydrothymine. (R)-5,6-Dihydrothymine + NADP+ <=> Thymine + NADPH + H+ (R01415, EC 1.3.1.2). Catalysed by dihydropyrimidine dehydrogenase (NADP+): DPYD.
(5) (R)-5,6-Dihydrothymine => (R)-3-Ureidoisobutyrate. (R)-5,6-Dihydrothymine + H2O <=> (R)-3-Ureidoisobutyrate (R03055, EC 3.5.2.2). Catalysed by dihydropyrimidinase: DPYS.
(6) (R)-3-Ureidoisobutyrate => (R)-3-Amino-2-methylpropanoate. (R)-3-Ureidoisobutyrate + H2O <=> (R)-3-Amino-2-methylpropanoate + CO2 + Ammonia (R04666, EC 3.5.1.6). Catalysed by beta-ureidopropionase: UPB1.

[Coenzyme A biosynthesis, pantothenate => CoA (module M00120, partly present)]
(1) Pantothenate => D-4'-Phosphopantothenate. ATP + Pantothenate <=> ADP + D-4'-Phosphopantothenate (R03018, EC 2.7.1.33). Catalysed by type II pantothenate kinase: PANK2 (422935), PANK3 (416170), PANK1 (423792).
(2) D-4'-Phosphopantothenate => (R)-4'-Phosphopantothenoyl-L-cysteine. ATP + D-4'-Phosphopantothenate + L-Cysteine <=> AMP + Diphosphate + (R)-4'-Phosphopantothenoyl-L-cysteine (R04230, EC 6.3.2.51). Catalysed by phosphopantothenate---cysteine ligase (ATP): PPCS (100859789).
(3) (R)-4'-Phosphopantothenoyl-L-cysteine => Pantetheine 4'-phosphate. (R)-4'-Phosphopantothenoyl-L-cysteine <=> Pantetheine 4'-phosphate + CO2 (R03269, EC 4.1.1.36). Catalysed by phosphopantothenoylcysteine decarboxylase: PPCDC (427477).
(4) Pantetheine 4'-phosphate <=> Dephospho-CoA. Reaction R03035. No gene is listed for this step.
(5) Dephospho-CoA => CoA. Reaction R00130. No gene is listed for this step.

[Further reactions]
- L-Valine <=> 3-Methyl-2-oxobutanoic acid. L-Valine + 2-Oxoglutarate <=> 3-Methyl-2-oxobutanoic acid + L-Glutamate (R01214, EC 2.6.1.42). Catalysed by branched-chain amino acid aminotransferase: BCAT1 (418193).
- L-Aspartate => beta-Alanine. L-Aspartate <=> beta-Alanine + CO2 (R00489, EC 4.1.1.11). Catalysed by sulfinoalanine decarboxylase / aspartate 1-decarboxylase: GADL1 (100857134), CSAD (426184).
- 3-Aminopropanal => beta-Alanine. 3-Aminopropanal + NAD+ + H2O <=> beta-Alanine + NADH + H+ (R00904, EC 1.2.1.3). Catalysed by aldehyde dehydrogenase (NAD+): ALDH3A2 (417615).
- Pantetheine 4'-phosphate <=> Dephospho-CoA. Dephospho-CoA + H2O <=> Pantetheine 4'-phosphate + AMP (R03036, EC 3.6.1.9). Catalysed by ectonucleotide pyrophosphatase/phosphodiesterase family member 1/3: ENPP1 (426929), ENPP3 (426928).
- CoA + Apo-[acyl-carrier protein] => Acyl-carrier protein + Adenosine 3',5'-bisphosphate. CoA + Apo-[acyl-carrier protein] <=> Adenosine 3',5'-bisphosphate + Acyl-carrier protein (R01625, EC 2.7.8.-). Catalysed by 4'-phosphopantetheinyl transferase: AASDHPPT (418975).
- Pantetheine => Pantetheine 4'-phosphate. ATP + Pantetheine <=> ADP + Pantetheine 4'-phosphate (R02971, EC 2.7.1.33). Catalysed by type II pantothenate kinase: PANK2, PANK3, PANK1.
- Pantetheine => Pantothenate. Pantetheine + H2O <=> Pantothenate + Cysteamine (R02973, EC 3.5.1.92). Catalysed by pantetheine hydrolase: VNN2 (421702).
- N-((R)-Pantothenoyl)-L-cysteine => (R)-4'-Phosphopantothenoyl-L-cysteine. ATP + N-((R)-Pantothenoyl)-L-cysteine <=> ADP + (R)-4'-Phosphopantothenoyl-L-cysteine (R04391, EC 2.7.1.33). Catalysed by type II pantothenate kinase: PANK2, PANK3, PANK1.

[Compounds on the reference map, across all species]
CoA; Pyruvate; L-Aspartate; Adenosine 3',5'-bisphosphate; L-Cysteine; beta-Alanine; Uracil; 3-Methyl-2-oxobutanoic acid; L-Valine; Acyl-carrier protein; 5,6-Dihydrouracil; (R)-Pantoate; Spermine; Pantetheine; Pantothenate; Dephospho-CoA; 2-Dehydropantoate; (R)-4-Dehydropantoate; (R)-3,3-Dimethylmalate; Pantetheine 4'-phosphate; 3-Ureidopropionate; D-4'-Phosphopantothenate; Apo-[acyl-carrier protein]; N-((R)-Pantothenoyl)-L-cysteine; (R)-2,3-Dihydroxy-3-methylbutanoate; (R)-4'-Phosphopantothenoyl-L-cysteine; 3-Aminopropanal; Pantothenol; (S)-2-Acetolactate; (R)-4-Phosphopantoate

[Modules complete in this genome]
- Pyrimidine degradation, uracil => beta-alanine, thymine => 3-aminoisobutanoate (M00046)

[Related pathways]
- Glycolysis / Gluconeogenesis; Pyrimidine metabolism; Alanine, aspartate and glutamate metabolism; Cysteine and methionine metabolism; Arginine and proline metabolism; beta-Alanine metabolism; Propanoate metabolism
